CDP-diacylglycerol biosynthesis in Lachnellula subtilissima

Class: Phospholipid metabolism. Proteins placed by automatic annotation (unreviewed entries).

Sub-pathway: CDP-diacylglycerol from sn-glycerol 3-phosphate
Step 3 of 3: phosphatidate cytidylyltransferase (EC 2.7.7.41). Genes: LSUB1_G001289 (A0A8H8S2P6)
  a 1,2-diacyl-sn-glycero-3-phosphate + CTP + H(+) = a CDP-1,2-diacyl-sn-glycerol + diphosphate [RHEA:16229]

Not placed at a step:
Other members. Genes: tam41 (LSUB1_G008517, A0A8H8U552)
